Organism: Rugosimonospora africana. Proteins placed by automatic annotation (unreviewed entries).

Sub-pathway: 3,4-dihydroxybenzoate from 3-dehydroquinate
Step 2 of 2: 3-dehydroshikimate dehydratase (EC 4.2.1.118). Genes: Raf01_41660 (A0A8J3QSH5)
  3-dehydroshikimate = 3,4-dihydroxybenzoate + H2O [RHEA:24848]

Pathway: 3,4-dihydroxybenzoate biosynthesis (aromatic compound metabolism) in Rugosimonospora africana.
